Pantothenate and CoA biosynthesis in unclassified Clostridiales 6 (metagenomic species pangenome msp_0492)
Subsystem of Gut microbiome atlas model msp_0492, a genome-scale metabolic model of unclassified Clostridiales 6 (metagenomic species pangenome msp_0492). It holds 12 reactions.
The model file names no subsystems; reactions are grouped by the subsystem or pathway that their identifiers have in BiGG, VMH, KEGG or MetaCyc, so a group may be only a fragment of its pathway.

1. 2-Acetolactate pyruvate-lyase (carboxylating) (rxn00003), EC 2.2.1.6, 4.1.3.18
   2 Pyruvate + H+ → CO2 + ALCTT  (cytosol)

2. 2,3-Dihydroxy-3-methylbutanoate:NADP+ oxidoreductase (isomerizing) (rxn02186), EC 1.1.1.86
   NADPH + H+ + ALCTT → NADP + 2,3-Dihydroxy-isovalerate  (cytosol)

3. 2,3-Dihydroxy-3-methylbutanoate hydro-lyase (rxn00898), EC 4.2.1.9
   2,3-Dihydroxy-isovalerate → H2O + 3-Methyl-2-oxobutanoate  (cytosol)

4. (R)-Pantoate:NADP+ 2-oxidoreductase (rxn01790), EC 1.1.1.169
   NADPH + H+ + 2-Dehydropantoate → NADP + Pantoate  (cytosol)

5. ATP:pantothenate 4'-phosphotransferase (rxn02128), EC 2.7.1.33, 2.7.1.34
   ATP + Pantetheine → ADP + Phosphopantetheine  (cytosol)

6. ATP:pantetheine-4'-phosphate adenylyltransferase (rxn02175), EC 2.7.7.3
   ATP + Phosphopantetheine ⇌ PPi + Dephospho-CoA  (cytosol)

7. ATP:dephospho-CoA 3'-phosphotransferase (rxn00100), EC 2.7.1.24
   ATP + Dephospho-CoA → ADP + CoA  (cytosol)

8. ATP:pantothenate 4'-phosphotransferase (rxn03047), EC 2.7.1.33
   ATP + N-Pantothenoylcysteine ⇌ ADP + (R)-4'-Phosphopantothenoyl-L-cysteine  (cytosol)

9. N-[(R)-4'-Phosphopantothenoyl]-L-cysteine carboxy-lyase (rxn02341), EC 4.1.1.36
   H+ + (R)-4'-Phosphopantothenoyl-L-cysteine → CO2 + Phosphopantetheine  (cytosol)

10. CoA:apo-[acyl-carrier-protein] pantetheinephosphotransferase (rxn06023), EC 2.7.8.7
   CoA + apo-ACP → Adenosine 3-5-bisphosphate + ACP  (cytosol)

11. ATP:pantothenate 4'-phosphotransferase (rxn12510), EC 2.7.1.33
   ATP + PAN → ADP + 4-phosphopantothenate  (cytosol)

12. phosphopantothenate-cysteine ligase (rxn09177), EC 6.3.2.5
   CTP + L-Cysteine + 4-phosphopantothenate → PPi + CMP + (R)-4'-Phosphopantothenoyl-L-cysteine  (cytosol)